Organism: Eucalyptus grandis
Source: MapMan bin assignment (PLAZA 5.0)

Component (2):
LOC104422231, LOC104419069

GTPase component (2):
- LOC104422000 (eukaryotic peptide chain release factor GTP-binding subunit ERF3A)
- LOC104425818 (eukaryotic peptide chain release factor GTP-binding subunit ERF3A)

MapMan bin: Protein biosynthesis > mRNA quality control > NMD Nonsense-Mediated Decay > eRF1-eRF3 aberrant mRNA detection complex
Identifier: 17.3.2.1
Parent bin: Protein biosynthesis > mRNA quality control > NMD Nonsense-Mediated Decay
Child terms with annotated genes: Protein biosynthesis > mRNA quality control > NMD Nonsense-Mediated Decay > eRF1-eRF3 aberrant mRNA detection complex > component eRF1 (2); Protein biosynthesis > mRNA quality control > NMD Nonsense-Mediated Decay > eRF1-eRF3 aberrant mRNA detection complex > GTPase component eRF3 (2)
